# Ribosome - Helicobacter hepaticus
KEGG pathway hhe03010
Organism: Helicobacter hepaticus (Prokaryotes > Bacteria > Campylobacterota > Helicobacter)
Projected from a reference pathway through KEGG orthologs, so not all of it need apply to this organism.
Class: Genetic Information Processing > Translation

Genes:
HH_r03: 16S ribosomal RNA [K01977]
HH_r02: 23S ribosomal RNA [K01980]
HH_r01: 5S ribosomal RNA [K01985]
rplA (HH_0364): large subunit ribosomal protein L1 [K02863]
rplJ (HH_0363): large subunit ribosomal protein L10 [K02864]
rplK (HH_0365): large subunit ribosomal protein L11 [K02867]
rplM (HH_0498): large subunit ribosomal protein L13 [K02871]
rplN (HH_1388): large subunit ribosomal protein L14 [K02874]
rplO (HH_1396): large subunit ribosomal protein L15 [K02876]
rplP (HH_1385): large subunit ribosomal protein L16 [K02878]
rplQ (HH_1404): large subunit ribosomal protein L17 [K02879]
rplR (HH_1394): large subunit ribosomal protein L18 [K02881]
rplS (HH_0935): large subunit ribosomal protein L19 [K02884]
rplB (HH_1381): large subunit ribosomal protein L2 [K02886]
rplT (HH_0445): large subunit ribosomal protein L20 [K02887]
rplU (HH_0010): large subunit ribosomal protein L21 [K02888]
rplV (HH_1383): large subunit ribosomal protein L22 [K02890]
rplW (HH_1380): large subunit ribosomal protein L23 [K02892]
rplX (HH_1389): large subunit ribosomal protein L24 [K02895]
rplY (HH_1494): large subunit ribosomal protein L25 [K02897]
rpmA (HH_0009): large subunit ribosomal protein L27 [K02899]
rpmB (HH_1289): large subunit ribosomal protein L28 [K02902]
rpmC (HH_1386): large subunit ribosomal protein L29 [K02904]
rplC (HH_1378): large subunit ribosomal protein L3 [K02906]
rpmE (HH_1744): large subunit ribosomal protein L31 [K02909]
rpmF (HH_0679): large subunit ribosomal protein L32 [K02911]
rpmG (HH_0368): large subunit ribosomal protein L33 [K02913]
rpmH (HH_0116): large subunit ribosomal protein L34 [K02914]
rpmI (HH_0444): large subunit ribosomal protein L35 [K02916]
rplD (HH_1379): large subunit ribosomal protein L4 [K02926]
rplE (HH_1390): large subunit ribosomal protein L5 [K02931]
rplF (HH_1393): large subunit ribosomal protein L6 [K02933]
rplL (HH_0362): large subunit ribosomal protein L7/L12 [K02935]
rplI (HH_0311): large subunit ribosomal protein L9 [K02939]
rpsA (HH_0137): small subunit ribosomal protein S1 [K02945]
rpsJ (HH_1377): small subunit ribosomal protein S10 [K02946]
rpsK (HH_1401): small subunit ribosomal protein S11 [K02948]
rpsL (HH_0360): small subunit ribosomal protein S12 [K02950]
rpsM (HH_1400): small subunit ribosomal protein S13 [K02952]
rpsO (HH_0541): small subunit ribosomal protein S15 [K02956]
rpsP (HH_0939): small subunit ribosomal protein S16 [K02959]
rpsQ (HH_1387): small subunit ribosomal protein S17 [K02961]
rpsR (HH_0538): small subunit ribosomal protein S18 [K02963]
rpsS (HH_1382): small subunit ribosomal protein S19 [K02965]
rpsB (HH_1072): small subunit ribosomal protein S2 [K02967]
rpsT (HH_1778): small subunit ribosomal protein S20 [K02968]
rpsU (HH_0777): small subunit ribosomal protein S21 [K02970]
rpsC (HH_1384): small subunit ribosomal protein S3 [K02982]
rpsD (HH_1402): small subunit ribosomal protein S4 [K02986]
rpsE (HH_1395): small subunit ribosomal protein S5 [K02988]
rpsF (HH_0536): small subunit ribosomal protein S6 [K02990]
rpsG (HH_0359): small subunit ribosomal protein S7 [K02992]
rpsH (HH_1392): small subunit ribosomal protein S8 [K02994]
rpsI (HH_0499): small subunit ribosomal protein S9 [K02996]
